A KEGG organism pathway
Organism: Leishmania martiniquensis (Eukaryotes > Protists > Euglenozoa > Kinetoplasts)
Genes are placed on KEGG's reference pathway by orthology. The organism may not use every step.

Genes
  LSCM1_05840 (92515790): tubulin alpha [K07374]
  LSCM1_05841 (92515791): tubulin alpha [K07374]
  LSCM1_05842 (92515792): tubulin alpha [K07374]
  LSCM1_05843 (92515793): tubulin alpha [K07374]
  LSCM1_05844 (92515794): tubulin alpha [K07374]
  LSCM1_05846 (92515795): tubulin alpha [K07374]
  LSCM1_05847 (92515796): tubulin alpha [K07374]
  LSCM1_05848 (92515797): tubulin alpha [K07374]
  LSCM1_05849 (92515798): tubulin alpha [K07374]
  LSCM1_05850 (92515799): tubulin alpha [K07374]
  LSCM1_05851 (92515800): tubulin alpha [K07374]
  LSCM1_05852 (92515801): tubulin alpha [K07374]
  LSCM1_05980 (92515926): tubulin alpha [K07374]
  LSCM1_05981 (92515927): tubulin alpha [K07374]
  LSCM1_05982 (92515928): tubulin alpha [K07374]
  LSCM1_05983 (92515929): tubulin alpha [K07374]
  LSCM1_05984 (92515930): tubulin alpha [K07374]
  LSCM1_02569 (92512664): tubulin beta [K07375]
  LSCM1_07247 (92517140): tubulin beta [K07375]
  LSCM1_07515 (92517395): actin, other eukaryote [K10355]
  LSCM1_02157 (92512256): myosin I [K10356]
  LSCM1_05298 (92515281): tubulin gamma [K10389]
  LSCM1_04702 (92514709): tubulin epsilon [K10391]
  LSCM1_01333 (92511467): kinesin family member 2/24 [K10393]
  LSCM1_05825 (92515776): kinesin family member 2/24 [K10393]
  LSCM1_05976 (92515922): kinesin family member 2/24 [K10393]
  LSCM1_08140 (92517992): kinesin family member 2/24 [K10393]
  LSCM1_07740 (92517611): kinesin family member 6/9 [K10397]
  LSCM1_06213 (92516157): kinesin family member C2/C3 [K10406]
  LSCM1_00097 (92510268): dynein axonemal heavy chain [K10408]
  LSCM1_02417 (92512512): dynein axonemal heavy chain [K10408]
  LSCM1_03075 (92513139): dynein axonemal heavy chain [K10408]
  LSCM1_03327 (92513384): dynein axonemal heavy chain [K10408]
  LSCM1_03608 (92513655): dynein axonemal heavy chain [K10408]
  LSCM1_04109 (92514145): dynein axonemal heavy chain [K10408]
  LSCM1_04900 (92514895): dynein axonemal heavy chain [K10408]
  LSCM1_05300 (92515283): dynein axonemal heavy chain [K10408]
  LSCM1_05985 (92515931): dynein axonemal heavy chain [K10408]
  LSCM1_06149 (92516093): dynein axonemal heavy chain [K10408]
  LSCM1_04976 (92514969): dynein axonemal intermediate chain 1 [K10409]
  LSCM1_05051 (92515040): dynein axonemal light chain 1 [K10411]
  LSCM1_05733 (92515689): dynein axonemal light chain 4 [K10412]
  LSCM1_02952 (92513022): dynein cytoplasmic 1 heavy chain [K10413]
  LSCM1_02447 (92512542): dynein cytoplasmic 2 heavy chain [K10414]
  LSCM1_03523 (92513576): dynein cytoplasmic 2 heavy chain [K10414]
  LSCM1_01985 (92512092): dynein cytoplasmic 2 light intermediate chain [K10417]
  LSCM1_01661 (92511773): dynein light chain LC8-type [K10418]
  LSCM1_03244 (92513304): dynein light chain LC8-type [K10418]
  LSCM1_05221 (92515206): dynein light chain LC8-type [K10418]
  LSCM1_06747 (92516667): dynein light chain roadblock-type [K10419]
  LSCM1_05931 (92515877): dynein light chain Tctex-type 1/3 [K10420]
  LSCM1_07717 (92517588): dynein light chain Tctex-type 1/3 [K10420]
  LSCM1_03685 (92513730): dynactin 5 [K10427]
  LSCM1_01750 (92511862): dynein axonemal intermediate chain 2 [K11143]
  LSCM1_03511 (92513565): dynein axonemal intermediate chain 3 [K24722]

The pathway described above: Motor proteins - Leishmania martiniquensis
KEGG pathway lmat04814
Class: Cellular Processes > Cell motility
